Sulfur relay system - Actinobaculum sp. 313
KEGG pathway actt04122
Organism: Actinobaculum sp. 313 (Prokaryotes > Bacteria > Actinomycetota > Actinobaculum)
Projected from a reference pathway through KEGG orthologs, so not all of it need apply to this organism.
Class: Genetic Information Processing > Folding, sorting and degradation

Ubiquitin and ubiquitin-like proteins (Ubls) are signalling messengers that control many cellular functions, such as cell proliferation, apoptosis, and DNA repair. It is suggested that Ub-protein modification evolved from prokaryotic sulfurtransfer systems. Molybdenum cofactor (Moco) and thiamin are sulfur-containing cofactors whose biosynthesis includes a key sulfur transfer step that uses unique sulfur carrier proteins, MoaD and ThiS. Ubiquitin, MoaD, and ThiS are all structurally related proteins whose C-termini are activated through adenylation by homologous E1-like enzymes. s2T biosynthesis may share similar chemistry with Moco and thiamin synthesis. In Saccharomyces cerevisiae, Urm1 and Uba4 function as part of a ubl protein conjugation system, though they have sequence homology to bacterial sulfur-transfer enzymes and the ability to function in sulfur transfer.

Interactions and regulation (reference wiring, genes placed by orthology)
- DDD63_01085 [moaD] binds DDD63_01095 [moeZR].

Genes
- DDD63_01080: GTP 3',8-cyclase MoaA [K03639; EC 4.1.99.22]
- DDD63_01085: molybdopterin synthase sulfur carrier subunit [K03636]
- DDD63_01095: adenylyltransferase/sulfurtransferase MoeZ [K21147; EC 2.7.7.80, 2.7.7.-, 2.8.1.11, 2.8.1.-]
